A KEGG organism pathway
Organism: Xanthomonas campestris pv. campestris ATCC 33913 (Prokaryotes > Bacteria > other Gammaproteobacteria > Xanthomonas)
The steps and any description are KEGG's general ones. This genome's genes are matched to them by orthology.

Reaction sequence 1 (genes listed for only part of it):
(1) Pyruvate => (R)-2-Methylmalate. Reaction R07399. No gene is listed for this step.
(2) (R)-2-Methylmalate <=> 2-Methylmaleate. (R)-2-Methylmalate <=> 2-Methylmaleate + H2O (R03896, EC 4.2.1.35). Catalysed by 3-isopropylmalate/(R)-2-methylmalate dehydratase large subunit: leuC (XCC3331); 3-isopropylmalate/(R)-2-methylmalate dehydratase small subunit: leuD (XCC3330).
(3) 2-Methylmaleate <=> D-erythro-3-Methylmalate. 2-Methylmaleate + H2O <=> D-erythro-3-Methylmalate (R03898, EC 4.2.1.35). Catalysed by 3-isopropylmalate/(R)-2-methylmalate dehydratase large subunit: leuC; 3-isopropylmalate/(R)-2-methylmalate dehydratase small subunit: leuD.
(4) D-erythro-3-Methylmalate <=> 2-Oxobutanoate. 2-Oxobutanoate + CO2 + NADH + H+ <=> D-erythro-3-Methylmalate + NAD+ (R00994, EC 1.1.1.85). Catalysed by 3-isopropylmalate dehydrogenase: leuB (XCC3328).

Further reactions:
  Pyruvate => Parapyruvate. Parapyruvate <=> 2 Pyruvate (R00008, EC 4.1.3.17). Catalysed by 4-hydroxy-4-methyl-2-oxoglutarate aldolase: fldZ (XCC4030).
  Pyruvate => (S)-2-Acetolactate. (S)-2-Acetolactate + CO2 <=> 2 Pyruvate (R00226, EC 2.2.1.6). Catalysed by acetolactate synthase I/II/III large subunit: ilvG (XCC3324); acetolactate synthase II small subunit: ilvM (XCC3325).
  Itaconate <=> Itaconyl-CoA. ATP + Itaconate + CoA <=> ADP + Orthophosphate + Itaconyl-CoA (R02404, EC 6.2.1.5). Catalysed by succinyl-CoA synthetase alpha subunit: sucD (XCC3093); succinyl-CoA synthetase beta subunit: sucC (XCC3094).

This pathway is C5-Branched dibasic acid metabolism - Xanthomonas campestris pv. campestris ATCC 33913.
KEGG pathway xcc00660
Class: Metabolism > Carbohydrate metabolism
